UDP-alpha-D-glucuronate biosynthesis in Arcicella aurantiaca

Class: Nucleotide-sugar biosynthesis. Proteins placed by automatic annotation (unreviewed entries).

Sub-pathway: UDP-alpha-D-glucuronate from UDP-alpha-D-glucose
Step 1 of 1: UDP-glucose 6-dehydrogenase (EC 1.1.1.22). Genes: LV89_03398 (A0A316DY87)
  UDP-alpha-D-glucose + 2 NAD(+) + H2O = UDP-alpha-D-glucuronate + 2 NADH + 3 H(+) [RHEA:23596]
